# PPFIA4
Organism: Homo sapiens
Evidence: text mining, prediction, high-throughput screens or automatic expansion of pathway diagrams; not curated as such by hand
Identifier: O75335
Protein name: Liprin-alpha-4

Text-mined or predicted regulation:
- Transcription factors without a cited paper, each regulates transcription of PPFIA4: ASCL1, BHLHE22, ZNF263, ZNF644 [ReMap, DoRothEA confidence D]; BCL11A, EP300, JUND, MAX, NANOG, POU5F1, RAD21, SP1, TAF7, TCF12 [ENCODE-distal]; CTCF, FOXA1, TFAP2C [JASPAR, PAZAR, DoRothEA confidence C]; EGR1 [ENCODE-distal, PAZAR, DoRothEA confidence D]; ESR1, FOS, MITF, PRDM14, VDR [PAZAR, DoRothEA confidence D]; FOXP1 [HOCOMOCO, PAZAR, DoRothEA confidence C]